Organism: Trichlorobacter thiogenes. Proteins placed by automatic annotation (unreviewed entries).

Sub-pathway: S-adenosyl-L-methionine from L-methionine
Step 1 of 1: methionine adenosyltransferase (EC 2.5.1.6). Genes: metK (SAMN02745119_00572, A0A1T4KIG8)
  L-methionine + ATP + H2O = S-adenosyl-L-methionine + phosphate + diphosphate [RHEA:21080]

Pathway: S-adenosyl-L-methionine biosynthesis (amino-acid biosynthesis) in Trichlorobacter thiogenes.
